L-threonine biosynthesis in Pseudomonas mucidolens

Class: Amino-acid biosynthesis. Proteins placed by automatic annotation (unreviewed entries).

Sub-pathway: L-threonine from L-aspartate
Step 1 of 5: aspartate kinase (EC 2.7.2.4). Genes: SAMN05216202_0611 (A0A1H2LWV4)
  L-aspartate + ATP = 4-phospho-L-aspartate + ADP [RHEA:23776]
Step 2 of 5: aspartate-semialdehyde dehydrogenase (EC 1.2.1.11). Genes: asd (SAMN05216202_1104, A0A1H2M6A8)
  L-aspartate 4-semialdehyde + phosphate + NADP(+) = 4-phospho-L-aspartate + NADPH + H(+) [RHEA:24284]
Step 3 of 5: homoserine dehydrogenase (EC 1.1.1.3). Genes: SAMN05216202_3484 (A0A1H2ND91)
  L-homoserine + NAD(+) = L-aspartate 4-semialdehyde + NADH + H(+) [RHEA:15757]
Step 4 of 5: homoserine kinase (EC 2.7.1.39). Genes: thrB (SAMN05216202_4542, A0A1H2NT34)
  L-homoserine + ATP = O-phospho-L-homoserine + ADP + H(+) [RHEA:13985]
Step 5 of 5: threonine synthase (EC 4.2.3.1). Genes: SAMN05216202_3483 (A0A1H2NDQ4)
  O-phospho-L-homoserine + H2O = L-threonine + phosphate [RHEA:10840]
